tRNA modification in Verrucomicrobia bacterium IMCC26134

Genome GCA_000972765.1 (Verrucomicrobiota); 36 of 67 orthologous groups present.

- DusA, tRNA-dihydrouridine synthase (COG0042; EC 1.3.1.91): IMCC26134_07380 (AKC83996.1, 344 aa), IMCC26134_13510 (AKC83535.1, 369 aa)
  (1) 5,6-dihydrouridine(20) in tRNA + NADP(+) = uridine(20) in tRNA + NADPH + H(+). (2) 5,6-dihydrouridine(20) in tRNA + NAD(+) = uridine(20) in tRNA + NADH + H(+)
- MiaA, tRNA A37 N6-isopentenylltransferase MiaA (COG0324; EC 2.5.1.75): IMCC26134_05445 (AKC82355.1, 313 aa)
  adenosine(37) in tRNA + dimethylallyl diphosphate = N(6)-dimethylallyladenosine(37) in tRNA + diphosphate
- MiaB, tRNA A37 methylthiotransferase MiaB (COG0621; EC 2.8.4.3): IMCC26134_06735 (AKC82545.1, 471 aa), IMCC26134_13460 (AKC83529.1, 452 aa)
  N(6)-dimethylallyladenosine(37) in tRNA + (sulfur carrier)-SH + AH2 + 2 S-adenosyl-L-methionine = 2-methylsulfanyl-N(6)-dimethylallyladenosine(37) in tRNA + (sulfur carrier)-H + 5'-deoxyadenosine + L-methionine + A + S-adenosyl-L-homocysteine + 2 H(+)
- TsaB, tRNA A37 threonylcarbamoyladenosine modification protein TsaB (COG1214): IMCC26134_04885 (AKC82270.1, 231 aa)
- TsaD, tRNA A37 threonylcarbamoyltransferase TsaD (COG0533; EC 2.3.1.234): IMCC26134_05370 (AKC82345.1, 347 aa)
  L-threonylcarbamoyladenylate + adenosine(37) in tRNA = N(6)-L-threonylcarbamoyladenosine(37) in tRNA + AMP + H(+)
- TsaE, tRNA A37 threonylcarbamoyladenosine biosynthesis protein TsaE (COG0802): IMCC26134_06090 (AKC82455.1, 145 aa)
- TcdA, tRNA A37 threonylcarbamoyladenosine dehydratase (COG1179): IMCC26134_11665 (AKC83271.1, 269 aa)
- Bud32, tRNA A37 threonylcarbamoyltransferase component Bud32 (COG3642): IMCC26134_04960 (AKC82283.1, 143 aa)
- TrmD, tRNA G37 N-methylase TrmD (COG0336; EC 2.1.1.228): IMCC26134_03900 (AKC82137.1, 224 aa)
  guanosine(37) in tRNA + S-adenosyl-L-methionine = N(1)-methylguanosine(37) in tRNA + S-adenosyl-L-homocysteine + H(+)
- MnmA, tRNA U34 2-thiouridine synthase MnmA/TrmU, contains the PP-loop ATPase domain (COG0482; EC 2.8.1.13): IMCC26134_11080 (AKC83186.1, 356 aa)
  S-sulfanyl-L-cysteinyl-[protein] + uridine(34) in tRNA + AH2 + ATP = 2-thiouridine(34) in tRNA + L-cysteinyl-[protein] + A + AMP + diphosphate + H(+)
- MnmC, tRNA U34 5-methylaminomethyl-2-thiouridine-forming methyltransferase MnmC (COG4121; EC 2.1.1.61): IMCC26134_10640 (AKC83122.1, 682 aa)
  5-aminomethyl-2-thiouridine(34) in tRNA + S-adenosyl-L-methionine = 5-methylaminomethyl-2-thiouridine(34) in tRNA + S-adenosyl-L-homocysteine + H(+)
- MnmE, tRNA U34 5-carboxymethylaminomethyl modifying GTPase MnmE/TrmE (COG0486): IMCC26134_14090 (AKC83624.1, 473 aa)
- MnmG, tRNA U34 5-carboxymethylaminomethyl modifying enzyme MnmG/GidA (COG0445): IMCC26134_14095 (AKC84168.1, 644 aa)
- PcnB, tRNA nucleotidyltransferase/poly(A) polymerase (COG0617; EC 2.7.7.72): IMCC26134_01420 (AKC81766.1, 475 aa)
  a tRNA precursor + 2 CTP + ATP = a tRNA with a 3' CCA end + 3 diphosphate
- QueA, S-adenosylmethionine:tRNA-ribosyltransferase-isomerase (queuine synthetase) (COG0809; EC 2.4.99.17): IMCC26134_06765 (AKC83980.1, 377 aa)
  7-aminomethyl-7-carbaguanosine(34) in tRNA + S-adenosyl-L-methionine = epoxyqueuosine(34) in tRNA + adenine + L-methionine + 2 H(+)
- QueC, 7-cyano-7-deazaguanine synthase (queuosine biosynthesis) (COG0603; EC 6.3.4.20): IMCC26134_01145 (AKC81730.1, 241 aa)
  7-carboxy-7-carbaguanine + NH4(+) + 2 ATP = 7-cyano-7-carbaguanine + 2 AMP + 2 diphosphate + 2 H(+)
- QueD, 6-pyruvoyl-tetrahydropterin synthase (COG0720; EC 4.1.2.50): IMCC26134_07665 (AKC82679.1, 117 aa), IMCC26134_13820 (AKC84159.1, 143 aa)
  7,8-dihydroneopterin 3'-triphosphate + H2O = 6-carboxy-5,6,7,8-tetrahydropterin + triphosphate + acetaldehyde + 2 H(+)
- QueE, 7-carboxy-7-deazaguanine synthase NrdG/QueE (COG0602; EC:4.3.99.3): IMCC26134_01150 (AKC81731.1, 236 aa)
  6-carboxy-5,6,7,8-tetrahydropterin + H(+) = 7-carboxy-7-carbaguanine + NH4(+)
- QueFC, NADPH-dependent 7-cyano-7-deazaguanine reductase QueF, C-terminal domain (COG0780; EC 1.7.1.13): IMCC26134_14640 (AKC83706.1, 127 aa)
  7-aminomethyl-7-carbaguanine + 2 NADP(+) = 7-cyano-7-carbaguanine + 2 NADPH + 3 H(+)
- QueG, Epoxyqueuosine reductase QueG (queuosine biosynthesis) (COG1600; EC 1.17.99.6): IMCC26134_08635 (AKC82819.1, 392 aa)
  epoxyqueuosine(34) in tRNA + AH2 = queuosine(34) in tRNA + A + H2O
- SpoU, tRNA G18 (ribose-2'-O)-methylase SpoU (COG0566; EC 2.1.1.34): IMCC26134_13755 (AKC83575.1, 252 aa), IMCC26134_13870 (AKC83592.1, 247 aa), IMCC26134_13920 (AKC83600.1, 280 aa)
  guanosine(18) in tRNA + S-adenosyl-L-methionine = 2'-O-methylguanosine(18) in tRNA + S-adenosyl-L-homocysteine + H(+)
- TadA, tRNA(Arg) A34 adenosine deaminase TadA (COG0590; EC 3.5.4.33): IMCC26134_04630 (AKC82238.1, 182 aa)
  adenosine(34) in tRNA + H2O + H(+) = inosine(34) in tRNA + NH4(+)
- RluF, tRNA(Tyr)-35 pseudouridylate synthase RluF (COG1187): IMCC26134_01135 (AKC81728.1, 234 aa), IMCC26134_04700 (AKC82245.1, 204 aa), IMCC26134_09820 (AKC83000.1, 272 aa)
- Tgt, Queuine/archaeosine tRNA-ribosyltransferase (COG0343; EC 2.4.2.29): IMCC26134_10640 (AKC83122.1, 682 aa), IMCC26134_12905 (AKC83441.1, 378 aa)
  7-aminomethyl-7-carbaguanine + guanosine(34) in tRNA = 7-aminomethyl-7-carbaguanosine(34) in tRNA + guanine
- TilS, tRNA(Ile)-lysidine synthase TilS/MesJ or tRNA-C32 2-thiocytidine synthase TtcA (COG0037; EC 6.3.4.19;EC 2.8.1.-): IMCC26134_00925 (AKC83822.1, 339 aa)
  cytidine(34) in tRNA(Ile2) + L-lysine + ATP = lysidine(34) in tRNA(Ile2) + AMP + diphosphate + H(+)
- Trm4, tRNA-C34 or C48 C5-methylase Trm4/Trm9 (COG0144; EC:2.1.1.229;EC 2.1.1.-): IMCC26134_04145 (AKC82171.1, 392 aa), IMCC26134_04480 (AKC83912.1, 423 aa), IMCC26134_06675 (AKC82534.1, 412 aa)
  5-(carboxymethyl)uridine(34) in tRNA + S-adenosyl-L-methionine = 5-(2-methoxy-2-oxoethyl)uridine(34) in tRNA + S-adenosyl-L-homocysteine
- TrmA, tRNA/tmRNA/rRNA uracil-C5-methylase, TrmA/RlmC/RlmD family (COG2265; EC 2.1.1.35;EC 2.1.1.189;EC 2.1.1.190): IMCC26134_13925 (AKC83601.1, 429 aa)
  uridine(54) in tRNA + S-adenosyl-L-methionine = 5-methyluridine(54) in tRNA + S-adenosyl-L-homocysteine + H(+); uridine(747) in 23S rRNA + S-adenosyl-L-methionine = 5-methyluridine(747) in 23S rRNA + S-adenosyl-L-homocysteine + H(+); uridine(1939) in 23S rRNA + S-adenosyl-L-methionine = 5-methyluridine(1939) in 23S rRNA + S-adenosyl-L-homocysteine + H(+)
- Dcm, tRNA-C38 C5-methylase DNMT2/TRDMT1 (COG0270; EC 2.1.1.204): IMCC26134_05245 (AKC82322.1, 388 aa), IMCC26134_09490 (AKC84051.1, 544 aa), IMCC26134_13830 (AKC83587.1, 390 aa)
  cytidine(38) in tRNA + S-adenosyl-L-methionine = 5-methylcytidine(38) in tRNA + S-adenosyl-L-homocysteine + H(+)
- CmoB, tRNA-U34 carboxymethyltransferase CmoB (COG0500; EC 2.5.1.-): IMCC26134_10985 (AKC83172.1, 193 aa)
- CmoM, tRNA-U34 5-carboxymethoxyuridine methylase CmoM (COG2227; EC:2.1.1.-): IMCC26134_08250 (AKC82768.1, 201 aa)
- TapT, tRNA-U47 aminocarboxypropyltransferase TapT (COG1187; EC:2.5.1.25): IMCC26134_01135 (AKC81728.1, 234 aa), IMCC26134_04700 (AKC82245.1, 204 aa), IMCC26134_09820 (AKC83000.1, 272 aa)
  a uridine in tRNA + S-adenosyl-L-methionine = a 3-[(3S)-3-amino-3-carboxypropyl]uridine in tRNA + S-methyl-5'-thioadenosine + H(+)
- TrmL, tRNA(Leu) C34 or U34 (ribose-2'-O)-methylase TrmL, contains SPOUT domain (COG0219; EC 2.1.1.207): IMCC26134_01125 (AKC81726.1, 154 aa)
  (1) cytidine(34) in tRNA + S-adenosyl-L-methionine = 2'-O-methylcytidine(34) in tRNA + S-adenosyl-L-homocysteine + H(+). (2) 5-carboxymethylaminomethyluridine(34) in tRNA(Leu) + S-adenosyl-L-methionine = 5-carboxymethylaminomethyl-2'-O-methyluridine(34) in tRNA(Leu) + S-adenosyl-L-homocysteine + H(+)
- TrmN6, tRNA1(Val) A37 N6-methylase TrmN6 (COG4123; EC 2.1.1.223): IMCC26134_08210 (AKC82761.1, 257 aa)
  adenosine(37) in tRNA1(Val) + S-adenosyl-L-methionine = N(6)-methyladenosine(37) in tRNA1(Val) + S-adenosyl-L-homocysteine + H(+)
- TrmO, tRNA (Thr-GGU) A37 N6-methylase (COG1720; EC 2.1.1.-): IMCC26134_00915 (AKC83821.1, 274 aa), IMCC26134_05865 (AKC83949.1, 225 aa)
- TruA, tRNA-U38,U39,U40 pseudouridine synthase TruA (COG0101; EC 5.4.99.12): IMCC26134_10100 (AKC83041.1, 268 aa)
  uridine(38/39/40) in tRNA = pseudouridine(38/39/40) in tRNA
- TruB, tRNA-U55 pseudouridine synthase TruB (COG0130; EC 5.4.99.25): IMCC26134_10320 (AKC83074.1, 243 aa)
  uridine(55) in tRNA = pseudouridine(55) in tRNA
Not found in this genome: MiaE (COG4445), TsaC (COG0009), Pcc1 (COG2892), Trm11 (COG1041), TrmB (COG0220), CCA1 (COG1746), Cgi121 (COG1617), Gcd14 (COG2519), Pus10 (COG1258), SEN2 (COG1676), SelU (COG2603), Tan1 (COG1818), Thg1 (COG4021), TiaS (COG1571), TmcA (COG1444), TmcAL (COG1323), Trl1 (COG5324), Trm5 (COG2520), Trm7 (COG0293), TrmFO (COG1206), TrmJ (COG0565), TrmK (COG2384), TrmR (COG4122), TrmY (COG1901), Trm1 (COG1867), Trm10 (COG2419), Trm14 (COG0116), TruD (COG0585), Tyw1 (COG0731), Tyw3 (COG1590),  (COG2117)
